Menaquinone biosynthesis in Exiguobacterium oxidotolerans

Class: Quinol/quinone metabolism. Proteins placed by automatic annotation (unreviewed entries).

Sub-pathway: menaquinol from 1,4-dihydroxy-2-naphthoate
Step 1 of 2: 1,4-dihydroxy-2-naphthoate polyprenyltransferase (EC 2.5.1.74). Genes: menA (EXIGUO9Y_110095, A0A653I3M3)
  an all-trans-polyprenyl diphosphate + 1,4-dihydroxy-2-naphthoate + H(+) = a 2-demethylmenaquinol + CO2 + diphosphate [RHEA:26478]
Step 2 of 2: demethylmenaquinone methyltransferase (EC 2.1.1.163). Genes: menG (EXIGUO9Y_30184, A0A653ID73)
  a 2-demethylmenaquinol + S-adenosyl-L-methionine = a menaquinol + S-adenosyl-L-homocysteine + H(+) [RHEA:42640]

Not placed at a step:
Member: o-succinylbenzoate--CoA ligase (EC 6.2.1.26). Genes: menE (EXIGUO9Y_110100, A0A653I2X2)
  2-succinylbenzoate + ATP + CoA = 2-succinylbenzoyl-CoA + AMP + diphosphate [RHEA:17009]
Member: 2-succinyl-5-enolpyruvyl-6-hydroxy-3-cyclohexene-1-carboxylic-acid synthase (EC 2.2.1.9). Genes: menD (EXIGUO9Y_110097, A0A653I3E9)
  isochorismate + 2-oxoglutarate + H(+) = 5-enolpyruvoyl-6-hydroxy-2-succinyl-cyclohex-3-ene-1-carboxylate + CO2 [RHEA:25593]
Member: 2-succinyl-6-hydroxy-2,4-cyclohexadiene-1-carboxylate synthase (EC 4.2.99.20). Genes: menH (EXIGUO9Y_110098, A0A653I2X0)
  5-enolpyruvoyl-6-hydroxy-2-succinyl-cyclohex-3-ene-1-carboxylate = (1R,6R)-6-hydroxy-2-succinyl-cyclohexa-2,4-diene-1-carboxylate + pyruvate [RHEA:25597]
Member: 1,4-dihydroxy-2-naphthoyl-CoA synthase (EC 4.1.3.36). Genes: menB (EXIGUO9Y_110099, A0A653I2Z2)
  2-succinylbenzoyl-CoA + H(+) = 1,4-dihydroxy-2-naphthoyl-CoA + H2O [RHEA:26562]
Other members. Genes: menC (EXIGUO9Y_110101, A0A653I2X5)
